A KEGG organism pathway
Organism: Mycoplasma seminis (Prokaryotes > Bacteria > Mycoplasmatota > Mycoplasma)
The steps and any description are KEGG's general ones. This genome's genes are matched to them by orthology.

Genes
- Q8852_04190: glutamate decarboxylase [K01580; EC 4.1.1.15]
- Q8852_04200: amino acid permease [K20265]
- Q8852_01365: ABC transporter permease [K15581]
- Q8852_01655: ABC transporter permease [K15581]
- Q8852_01370: ABC transporter permease [K15582]
- Q8852_01660: ABC transporter permease [K15582]
- Q8852_01375: ABC transporter ATP-binding protein [K15583]
- Q8852_01665: ABC transporter ATP-binding protein [K15583]
- Q8852_01670: ATP-binding cassette domain-containing protein [K10823]
- Q8852_01075: ATP-binding cassette domain-containing protein [K20344]
- secDF (Q8852_03425): protein translocase subunit SecDF [K12257]
- secE (Q8852_03370): preprotein translocase subunit SecE [K03073]
- secG (Q8852_01570): preprotein translocase subunit SecG [K03075]
- secY (Q8852_04100): preprotein translocase subunit SecY [K03076]
- secA (Q8852_00495): preprotein translocase subunit SecA [K03070; EC 7.4.2.8]
- ftsY (Q8852_01045): signal recognition particle-docking protein FtsY [K03110]
- ffh (Q8852_04350): signal recognition particle protein [K03106; EC 3.6.5.4]

Compounds on the reference map, across all species
Oxygen; Orthophosphate; Sulfate; Succinate semialdehyde; 4-Aminobutanoate; L-Noradrenaline; L-Adrenaline; L-Fucose; N-Butyryl-L-homoserine lactone; N-(3-Oxooctanoyl)homoserine lactone; N-Heptanoylhomoserine lactone; N-(3-Hydroxy-7-cis-tetradecenoyl)homoserine lactone; 2-Heptyl-3-hydroxy-quinolone; AI-2; 3',5'-Cyclic diGMP; CAI-1; N-Acyl-L-homoserine lactone; cis-11-Methyl-2-dodecenoic acid; 2-Heptyl-4(1H)-quinolone; N-(4-Coumaroyl)-L-homoserine lactone; (4S)-4-Hydroxy-5-phosphooxypentane-2,3-dione; N-(3-Hydroxybutanoyl)-L-homoserine lactone; N-Hexanoyl-L-homoserine lactone; N-(3-Oxohexanoyl)-L-homoserine lactone; N-Octanoyl-L-homoserine lactone; N-3-Hydroxyoctanoyl-L-homoserine lactone; N-3-Oxo-dodecanoyl-L-homoserine lactone; cis-2-Dodecenoic acid; AIP-1; CSP; CSP; Blp; SHP2; SHP3; cCF10; iCF10; cAD1; iAD1; ComX pheromone; PhrA pentapeptide; PhrC pentapeptide; PhrE pentapeptide; PhrF pentapeptide; PhrG pentapeptide; PhrH pentapeptide; PhrK pentapeptide; NprX peptide; PapR peptide; AIP-2; AIP-3; AIP-4; AgrD peptide; AgrD1 peptide; GBAP; R-THMF

Name of this pathway: Quorum sensing - Mycoplasma seminis
KEGG pathway mses02024
Class: Cellular Processes > Cellular community - prokaryotes

Quorum sensing (QS) is a regulatory system that allows bacteria to share information about cell density and adjust gene expression accordingly. All QS bacteria produce and release chemical signal molecules called autoinducers (AIs) that increase in concentration as a function of cell density. The most commonly studied AIs belong to one of the following three categories: acylated homoserine lactones, also referred to as AI-1, used by Gram-negative bacteria; peptide signals, used by Gram-positive bacteria; and AI-2, used by both Gram-negative and Gram-positive bacteria. QS can be divided into at least 4 steps: production of AIs by the bacterial cell; release of AIs, either actively or passively, into the surrounding environment; recognition of AIs by specific receptors; and leading to changes in gene regulation once they exceed a threshold concentration. The processes controlled by QS include virulence, competence, conjugation, antibiotic production, motility, sporulation, and biofilm formation.
